Organism: Leucothrix pacifica. Proteins placed by automatic annotation (unreviewed entries).

Sub-pathway: oxaloacetate from (S)-malate (quinone route)
Step 1 of 1: malate dehydrogenase (quinone) (EC 1.1.5.4). Genes: mqo (DKW60_07980, A0A317CK00)
  (S)-malate + a quinone = a quinol + oxaloacetate [RHEA:46012]

Sub-pathway: isocitrate from oxaloacetate
Step 1 of 2: citrate synthase (unknown stereospecificity) (EC 2.3.3.16); citrate (Si)-synthase (EC 2.3.3.1). Genes: gltA (DKW60_10390, A0A317CMA5), gltA (DKW60_07940, A0A317CQU2)
  oxaloacetate + acetyl-CoA + H2O = citrate + CoA + H(+) [RHEA:16845]
Step 1 of 2: citrate synthase (unknown stereospecificity) (EC 2.3.3.16); citrate (Si)-synthase (EC 2.3.3.1); 2-methylcitrate synthase (EC 2.3.3.5). Genes: DKW60_07995 (A0A317CQV2)
  oxaloacetate + acetyl-CoA + H2O = citrate + CoA + H(+) [RHEA:16845]
  propanoyl-CoA + oxaloacetate + H2O = (2S,3S)-2-methylcitrate + CoA + H(+) [RHEA:23780]
Step 2 of 2: aconitate hydratase (EC 4.2.1.3). Genes: acnA (DKW60_04490, A0A317CTH2)
  citrate = D-threo-isocitrate [RHEA:10336]

Sub-pathway: succinate from succinyl-CoA (ligase route)
Step 1 of 1: succinate--CoA ligase (ADP-forming) (EC 6.2.1.5); succinate--CoA ligase (GDP-forming) (EC 6.2.1.4). Genes: sucC (DKW60_07950, A0A317CJC3), sucD (DKW60_07945, A0A317CMI4)
  succinate + ATP + CoA = succinyl-CoA + ADP + phosphate [RHEA:17661]
  GTP + succinate + CoA = succinyl-CoA + GDP + phosphate [RHEA:22120]

Sub-pathway: fumarate from succinate (eukaryal route)
Step 1 of 1: succinate dehydrogenase (EC 1.3.5.1). Genes: DKW60_17255 (A0A317CCL4)
  a quinone + succinate = fumarate + a quinol [RHEA:40523]

Not placed at a step:
Other members. Genes: sdhD (DKW60_17260, A0A317C754)

Pathway: tricarboxylic acid cycle (carbohydrate metabolism) in Leucothrix pacifica.
